7-cyano-7-deazaguanine biosynthesis in Sulfurospirillum barnesii SES-3

Class: Purine metabolism. Proteins placed by automatic annotation (unreviewed entries).

Member: 6-carboxytetrahydropterin synthase (EC 4.1.2.50). Genes: Sulba_1982 (I3XZ87)
  7,8-dihydroneopterin 3'-triphosphate + H2O = 6-carboxy-5,6,7,8-tetrahydropterin + triphosphate + acetaldehyde + 2 H(+) [RHEA:27966]
Member: 7-carboxy-7-deazaguanine synthase (EC 4.3.99.3). Genes: queE (Sulba_1981, I3XZ86)
  6-carboxy-5,6,7,8-tetrahydropterin + H(+) = 7-carboxy-7-carbaguanine + NH4(+) [RHEA:27974]
Member: 7-cyano-7-deazaguanine synthase (EC 6.3.4.20). Genes: queC (Sulba_1980, I3XZ85)
  7-carboxy-7-carbaguanine + NH4(+) + 2 ATP = 7-cyano-7-carbaguanine + 2 AMP + 2 diphosphate + 2 H(+) [RHEA:27982]
